Transport in Coriobacteriia bacterium CIM:MAG 1296 1 (metagenomic species pangenome msp_0942)
Subsystem of Gut microbiome atlas model msp_0942, a genome-scale metabolic model of Coriobacteriia bacterium CIM:MAG 1296 1 (metagenomic species pangenome msp_0942). It holds 140 reactions.
The model file names no subsystems; reactions are grouped by the subsystem or pathway that their identifiers have in BiGG, VMH, KEGG or MetaCyc, so a group may be only a fragment of its pathway.

- Cl- [boundary] <=> Cl- [cytosol]. t_Cl, no gene assigned.
- Sulfate [boundary] <=> Sulfate [cytosol]. t_Sulfate, no gene assigned.
- Cu2+ [boundary] <=> Cu2+ [cytosol]. t_Cu2+, no gene assigned.
- Mg [boundary] <=> Mg [cytosol]. t_Mg, no gene assigned.
- Ca2+ [boundary] <=> Ca2+ [cytosol]. t_Ca2+, no gene assigned.
- NH3 [boundary] <=> NH3 [cytosol]. t_NH3, no gene assigned.
- H2O [boundary] <=> H2O [cytosol]. t_H2O, no gene assigned.
- Biomass [boundary] <=> Biomass [cytosol]. t_Biomass, no gene assigned.
- Butyrate [boundary] <=> Butyrate [cytosol]. t_Butyrate, no gene assigned.
- D-Lactate [boundary] <=> D-Lactate [cytosol]. t_D-Lactate, no gene assigned.
- Formate [boundary] <=> Formate [cytosol]. t_Formate, no gene assigned.
- H2 [boundary] <=> H2 [cytosol]. t_H2, no gene assigned.
- L-Lactate [boundary] <=> L-Lactate [cytosol]. t_L-Lactate, no gene assigned.
- Nitrite [boundary] <=> Nitrite [cytosol]. t_Nitrite, no gene assigned.
- Phosphate [boundary] <=> Phosphate [cytosol]. t_Phosphate, no gene assigned.
- Propionate [boundary] <=> Propionate [cytosol]. t_Propionate, no gene assigned.
- O2 [boundary] <=> O2 [cytosol]. t_O2, no gene assigned.
- D-Glucose [boundary] <=> D-Glucose [cytosol]. t_D-Glucose, no gene assigned.
- CO2 [boundary] <=> CO2 [cytosol]. t_CO2, no gene assigned.
- Acetate [boundary] <=> Acetate [cytosol]. t_Acetate, no gene assigned.
- Succinate [boundary] <=> Succinate [cytosol]. t_Succinate, no gene assigned.
- (S,S)-2,3-Butanediol [boundary] <=> (S,S)-2,3-Butanediol [cytosol]. t_(S,S)-2,3-Butanediol, no gene assigned.
- H2S [boundary] <=> H2S [cytosol]. t_H2S, no gene assigned.
- Fe2+ [boundary] <=> Fe2+ [cytosol]. t_Fe2, no gene assigned.
- fe3 [boundary] <=> fe3 [cytosol]. t_fe3, no gene assigned.
- Acetaldehyde [boundary] <=> Acetaldehyde [cytosol]. t_Acetaldehyde, no gene assigned.
- Adenosine [boundary] <=> Adenosine [cytosol]. t_Adenosine, no gene assigned.
- AMP [boundary] <=> AMP [cytosol]. t_AMP, no gene assigned.
- BIOT [boundary] <=> BIOT [cytosol]. t_BIOT, no gene assigned.
- Choline [boundary] <=> Choline [cytosol]. t_Choline, no gene assigned.
- Cytidine [boundary] <=> Cytidine [cytosol]. t_Cytidine, no gene assigned.
- Cytosine [boundary] <=> Cytosine [cytosol]. t_Cytosine, no gene assigned.
- D-Alanine [boundary] <=> D-Alanine [cytosol]. t_DAlanine, no gene assigned.
- Deoxyadenosine [boundary] <=> Deoxyadenosine [cytosol]. t_Deoxyadenosine, no gene assigned.
- Deoxyguanosine [boundary] <=> Deoxyguanosine [cytosol]. t_Deoxyguanosine, no gene assigned.
- Deoxyinosine [boundary] <=> Deoxyinosine [cytosol]. t_Deoxyinosine, no gene assigned.
- Deoxyuridine [boundary] <=> Deoxyuridine [cytosol]. t_Deoxyuridine, no gene assigned.
- D-Ribose [boundary] <=> D-Ribose [cytosol]. t_DRibose, no gene assigned.
- D-Serine [boundary] <=> D-Serine [cytosol]. t_DSerine, no gene assigned.
- GLUM [boundary] <=> GLUM [cytosol]. t_GLUM, no gene assigned.
- Glycerol [boundary] <=> Glycerol [cytosol]. t_Glycerol, no gene assigned.
- GSH [boundary] <=> GSH [cytosol]. t_GSH, no gene assigned.
- Guanine [boundary] <=> Guanine [cytosol]. t_Guanine, no gene assigned.
- H2S2O3 [boundary] <=> H2S2O3 [cytosol]. t_H2S2O3, no gene assigned.
- Heme [boundary] <=> Heme [cytosol]. t_Heme, no gene assigned.
- Homocysteine [boundary] <=> Homocysteine [cytosol]. t_Homocysteine, no gene assigned.
- HYXN [boundary] <=> HYXN [cytosol]. t_HYXN, no gene assigned.
- Inosine [boundary] <=> Inosine [cytosol]. t_Inosine, no gene assigned.
- LACT [boundary] <=> LACT [cytosol]. t_LACT, no gene assigned.
- L-Alanine [boundary] <=> L-Alanine [cytosol]. t_LAlanine, no gene assigned.
- L-Arginine [boundary] <=> L-Arginine [cytosol]. t_LArginine, no gene assigned.
- L-Asparagine [boundary] <=> L-Asparagine [cytosol]. t_LAsparagine, no gene assigned.
- L-Aspartate [boundary] <=> L-Aspartate [cytosol]. t_LAspartate, no gene assigned.
- L-Cysteine [boundary] <=> L-Cysteine [cytosol]. t_LCysteine, no gene assigned.
- L-Glutamate [boundary] <=> L-Glutamate [cytosol]. t_LGlutamate, no gene assigned.
- L-Glutamine [boundary] <=> L-Glutamine [cytosol]. t_LGlutamine, no gene assigned.
- L-Histidine [boundary] <=> L-Histidine [cytosol]. t_LHistidine, no gene assigned.
- L-Inositol [boundary] <=> L-Inositol [cytosol]. t_LInositol, no gene assigned.
- L-Isoleucine [boundary] <=> L-Isoleucine [cytosol]. t_LIsoleucine, no gene assigned.
- L-Leucine [boundary] <=> L-Leucine [cytosol]. t_LLeucine, no gene assigned.
- L-Lysine [boundary] <=> L-Lysine [cytosol]. t_LLysine, no gene assigned.
- L-Methionine [boundary] <=> L-Methionine [cytosol]. t_LMethionine, no gene assigned.
- L-Phenylalanine [boundary] <=> L-Phenylalanine [cytosol]. t_LPhenylalanine, no gene assigned.
- L-Threonine [boundary] <=> L-Threonine [cytosol]. t_LThreonine, no gene assigned.
- L-Tryptophan [boundary] <=> L-Tryptophan [cytosol]. t_LTryptophan, no gene assigned.
- L-Tyrosine [boundary] <=> L-Tyrosine [cytosol]. t_LTyrosine, no gene assigned.
- L-Valine [boundary] <=> L-Valine [cytosol]. t_LValine, no gene assigned.
- Maltose [boundary] <=> Maltose [cytosol]. t_Maltose, no gene assigned.
- Niacin [boundary] <=> Niacin [cytosol]. t_Niacin, no gene assigned.
- Ornithine [boundary] <=> Ornithine [cytosol]. t_Ornithine, no gene assigned.
- PPi [boundary] <=> PPi [cytosol]. t_PPi, no gene assigned.
- Pyridoxol [boundary] <=> Pyridoxol [cytosol]. t_Pyridoxol, no gene assigned.
- XAN [boundary] <=> XAN [cytosol]. t_XAN, no gene assigned.
- 5'-Deoxyadenosine [boundary] <=> 5'-Deoxyadenosine [cytosol]. t_5Deoxyadenosine, no gene assigned.
- Acetoacetate [boundary] <=> Acetoacetate [cytosol]. t_Acetoacetate, no gene assigned.
- Citrate [boundary] <=> Citrate [cytosol]. t_Citrate, no gene assigned.
- Cys-Gly [boundary] <=> Cys-Gly [cytosol]. t_CysGly, no gene assigned.
- Glycine [boundary] <=> Glycine [cytosol]. t_Glycine, no gene assigned.
- Glycolaldehyde [boundary] <=> Glycolaldehyde [cytosol]. t_Glycolaldehyde, no gene assigned.
- L-Proline [boundary] <=> L-Proline [cytosol]. t_LProline, no gene assigned.
- Methanol [boundary] <=> Methanol [cytosol]. t_Methanol, no gene assigned.
- N-Acetyl-D-glucosamine [boundary] <=> N-Acetyl-D-glucosamine [cytosol]. t_NAcetylDglucosamine, no gene assigned.
- PM [boundary] <=> PM [cytosol]. t_PM, no gene assigned.
- Putrescine [boundary] <=> Putrescine [cytosol]. t_Putrescine, no gene assigned.
- Pyridoxal [boundary] <=> Pyridoxal [cytosol]. t_Pyridoxal, no gene assigned.
- Riboflavin [boundary] <=> Riboflavin [cytosol]. t_Riboflavin, no gene assigned.
- Spermidine [boundary] <=> Spermidine [cytosol]. t_Spermidine, no gene assigned.
- Taurine [boundary] <=> Taurine [cytosol]. t_Taurine, no gene assigned.
- Thiamin [boundary] <=> Thiamin [cytosol]. t_Thiamin, no gene assigned.
- Uracil [boundary] <=> Uracil [cytosol]. t_Uracil, no gene assigned.
- Uridine [boundary] <=> Uridine [cytosol]. t_Uridine, no gene assigned.
- Mn2+ [boundary] <=> Mn2+ [cytosol]. t_Mn2+, no gene assigned.
- Formaldehyde [boundary] <=> Formaldehyde [cytosol]. t_Formaldehyde, no gene assigned.
- Fumarate [boundary] <=> Fumarate [cytosol]. t_Fumarate, no gene assigned.
- Adenine [boundary] <=> Adenine [cytosol]. t_Adenine, no gene assigned.
- Nicotinamide [boundary] <=> Nicotinamide [cytosol]. t_Nicotinamide, no gene assigned.
- Co2+ [boundary] <=> Co2+ [cytosol]. t_Co2+, no gene assigned.
- D-Glutamate [boundary] <=> D-Glutamate [cytosol]. t_D-Glutamate, no gene assigned.
- Nitrate [boundary] <=> Nitrate [cytosol]. t_Nitrate, no gene assigned.
- Chorismate [boundary] <=> Chorismate [cytosol]. t_Chorismate, no gene assigned.
- Folate [boundary] <=> Folate [cytosol]. t_Folate, no gene assigned.
- N-Acetyl-D-mannosamine [boundary] <=> N-Acetyl-D-mannosamine [cytosol]. t_N-Acetyl-D-mannosamine, no gene assigned.
- Siroheme [boundary] <=> Siroheme [cytosol]. t_Siroheme, no gene assigned.
- Menaquinone 7 [boundary] <=> Menaquinone 7 [cytosol]. t_Menaquinone 7, no gene assigned.
- NADH [cytosol] + 5 H+ [cytosol] + Menaquinone 7 [cytosol] => NAD [cytosol] + mql7 [cytosol] + 4 H+ [extracellularC]. NADH dehydrogenase (menaquinone-7 & 4 protons) (EC 1.6.5.3), no gene assigned.
- NADH [cytosol] + 3 H+ [cytosol] + Menaquinone 7 [cytosol] => NAD [cytosol] + mql7 [cytosol] + 2 H+ [extracellularC]. NADH dehydrogenase (Menaquinone 7 & 2 protons), no gene assigned.
- 2-Demethylmenaquinone 8 [boundary] <=> 2-Demethylmenaquinone 8 [cytosol]. t_2-Demethylmenaquinone 8, no gene assigned.
- NADH [cytosol] + 2-Demethylmenaquinone 8 [cytosol] + H+ [extracellularC] => NAD [cytosol] + 2-Demethylmenaquinol 8 [cytosol]. NADH dehydrogenase (demethylmenaquinone-8 & 3 protons) (periplasm) (EC 1.6.5.3), no gene assigned.
- NADH [cytosol] + 3.8 H+ [cytosol] + 2-Demethylmenaquinone 8 [cytosol] => NAD [cytosol] + 2-Demethylmenaquinol 8 [cytosol] + 2.8 H+ [extracellularC]. NADH dehydrogenase (demethylmenaquinone-8 & 2.8 protons) (EC 1.6.5.3), no gene assigned.
- Menaquinone 8 [boundary] <=> Menaquinone 8 [cytosol]. t_Menaquinone 8, no gene assigned.
- NADH [cytosol] + 4 H+ [cytosol] + Menaquinone 8 [cytosol] => NAD [cytosol] + Menaquinol 8 [cytosol] + 3 H+ [extracellularC]. NADH dehydrogenase (menaquinone-8 & 3 protons) (periplasm) (EC 1.6.5.3), no gene assigned.
- NADH [cytosol] + 3 H+ [cytosol] + Menaquinone 8 [cytosol] => NAD [cytosol] + Menaquinol 8 [cytosol] + 2 H+ [extracellularC]. NADH dehydrogenase (menaquinone-8 & 2 protons) (EC 1.6.5.3), no gene assigned.
- Ubiquinone-8 [boundary] <=> Ubiquinone-8 [cytosol]. t_Ubiquinone-8, no gene assigned.
- 2-Oxobutyrate [boundary] <=> 2-Oxobutyrate [cytosol]. t_2-Oxobutyrate, no gene assigned.
- 3MOP [boundary] <=> 3MOP [cytosol]. t_3MOP, no gene assigned.
- ABEE [boundary] <=> ABEE [cytosol]. t_ABEE, no gene assigned.
- Neu5Ac [boundary] <=> Neu5Ac [cytosol]. t_Neu5Ac, no gene assigned.
- Glycerol-3-phosphate [boundary] <=> Glycerol-3-phosphate [cytosol]. t_Glycerol-3-phosphate, no gene assigned.
- H+ [boundary] <=> H+ [cytosol]. t_H+, no gene assigned.
- indol [boundary] <=> indol [cytosol]. t_indol, no gene assigned.
- Nicotinamide ribonucleotide [boundary] <=> Nicotinamide ribonucleotide [cytosol]. t_Nicotinamide ribonucleotide, no gene assigned.
- PAN [boundary] <=> PAN [cytosol]. t_PAN, no gene assigned.
- Pyridoxal phosphate [boundary] <=> Pyridoxal phosphate [cytosol]. t_Pyridoxal phosphate, no gene assigned.
- Zn2+ [boundary] <=> Zn2+ [cytosol]. t_Zn2+, no gene assigned.
- 1,2-Diacyl-sn-glycerol dioctadecanoyl [boundary] <=> 1,2-Diacyl-sn-glycerol dioctadecanoyl [cytosol]. t_1,2-Diacyl-sn-glycerol dioctadecanoyl, no gene assigned.
- meso-2,6-Diaminopimelate [boundary] <=> meso-2,6-Diaminopimelate [cytosol]. t_meso-2,6-Diaminopimelate, no gene assigned.
- L-Serine [boundary] <=> L-Serine [cytosol]. t_L-Serine, no gene assigned.
- D-Fructose [boundary] <=> D-Fructose [cytosol]. t_D-Fructose, no gene assigned.
- L-Rhamnose [boundary] <=> L-Rhamnose [cytosol]. t_L-Rhamnose, no gene assigned.
- beta D-Galactose [boundary] <=> beta D-Galactose [cytosol]. t_beta D-Galactose, no gene assigned.
- L-Fucose [boundary] <=> L-Fucose [cytosol]. t_L-Fucose, no gene assigned.
- Amylose [boundary] <=> Amylose [cytosol]. t_Amylose, no gene assigned.
- Isovaleric acid [boundary] <=> Isovaleric acid [cytosol]. t_Isovaleric_acid, no gene assigned.
- H2O2 [boundary] <=> H2O2 [cytosol]. t_H2O2, no gene assigned.
- NADH [cytosol] + 4 H+ [cytosol] + Ubiquinone-8 [cytosol] => NAD [cytosol] + Ubiquinol-8 [cytosol] + 3 H+ [extracellularC]. NADH dehydrogenase (ubiquinone-8 & 3 protons) (periplasm) (EC 1.6.5.3), no gene assigned.
- QH2 [cytosol] => Q [cytosol] + 2 H+ [extracellularC]. NADH:ubiquinone oxidoreductase (EC 1.6.5.3, 1.6.99.3), no gene assigned.
- NADH [cytosol] + 5 H+ [cytosol] + Ubiquinone-8 [cytosol] => NAD [cytosol] + Ubiquinol-8 [cytosol] + 4 H+ [extracellularC]. NADH dehydrogenase (ubiquinone-8 & 4 protons) (EC 1.6.5.3), no gene assigned.
- NADH [cytosol] + 5 H+ [cytosol] + methylmenaquinone 7 [cytosol] => NAD [cytosol] + methymenaquinol 7 [cytosol] + 4 H+ [extracellularC]. NADH dehydrogenase (methylmenaquinone-7 & 4 protons) (EC 1.6.5.3), no gene assigned.
- NADH [cytosol] + 4.5 H+ [cytosol] + Ubiquinone-8 [cytosol] => NAD [cytosol] + Ubiquinol-8 [cytosol] + 3.5 H+ [extracellularC]. NADH dehydrogenase (ubiquinone-8 & 3.5 protons) (EC 1.6.5.3), no gene assigned.
- Sulfite [boundary] <=> Sulfite [cytosol]. t_Sulfite, no gene assigned.